A KEGG organism pathway
Organism: Pongo abelii (Sumatran orangutan) (Eukaryotes > Animals > Mammals > Primates)
Derived from the reference map by orthology, which does not show that the pathway is active here.

Interactions and regulation (reference wiring, genes placed by orthology):
  BTRC group (BTRC, FBXW11, PPP2CA, CUL1, RBX1, 103889698 [SKP1], 112135798 [SKP1]) inhibits CD4 by ubiquitination.
  CXCR4 activates GNAI1 group (GNAI1, GNAI3, GNAI2, GNAO1), GNAQ/GNA11/129052407 [GNAQ] and GNB1 group (GNB1, GNB2, GNB3, GNB4, GNB5, GNG2, GNG3, GNG4, GNG5, GNG5B, GNG7, GNG8, GNG10, GNG11, GNG12, GNG14, GNG13, GNGT1, GNGT2, 112128563 [GNG5], 112135444 [GNG5]).
  CXCR4 indirectly activates TNF.
  GNAI1 group activates PIK3CB group (PIK3CB, PIK3CG, PIK3CA, PIK3CD, PIK3R1, PIK3R3, PIK3R2, PIK3R5).
  PIK3CB group activates PTK2 and HRAS/KRAS/NRAS.
  PIK3CB group activates Phosphatidylinositol-3,4,5-trisphosphate.
  Phosphatidylinositol-3,4,5-trisphosphate activates AKT1/AKT3/AKT2.
  AKT1/AKT3/AKT2 inhibits BAD by phosphorylation.
  AKT1/AKT3/AKT2 indirectly activates MTOR and NFKB1/RELA.
  MTOR activates RPS6KB1/RPS6KB2/100462008 [RPS6KB] by phosphorylation.
  NFKB1/RELA indirectly activates FOS/JUN.
  PTK2 activates PTK2B.
  PTK2B binds PXN and CRKL/CRK.
  HRAS/KRAS/NRAS activates RAF1.
  RAF1 activates MAP2K1/MAP2K2 by phosphorylation.
  MAP2K1/MAP2K2 activates MAPK1/MAPK3 by phosphorylation.
  GNAQ/GNA11/129052407 [GNAQ] activates PLCG1/PLCG2.
  PLCG1/PLCG2 activates D-myo-Inositol 1,4,5-trisphosphate and Diacylglycerol.
  Diacylglycerol indirectly activates PRKCA/PRKCB/PRKCG.
  D-myo-Inositol 1,4,5-trisphosphate activates ITPR1/ITPR2/ITPR3.
  TNF activates TNFRSF1B.
  TNFRSF1B indirectly inhibits BCL2L1.
  GNB1 group activates RAC1/RAC2/RAC3.
  RAC1/RAC2/RAC3 activates PAK1 group (PAK1, PAK2, PAK3, PAK4, PAK5, PAK6, 100453746 [PAK2]).
  PAK1 group activates LIMK1/LIMK2.
  LIMK1/LIMK2 activates CFL2/CFL1/100457083 [CFL].
  CCR5 activates GNAI1 group, GNAQ/GNA11/129052407 [GNAQ] and GNB1 group.
  CCR5 indirectly activates TNF.
  Calcium cation activates CALM1 group (CALM1, CALM3, CALM2, CALML5, CALML3, CALML6, CALML4, 100455662 [CALM], 103892390 [CALM]) and PRKCA/PRKCB/PRKCG.
  CALM1 group binds PPP3CA group (PPP3CA, PPP3CB, PPP3CC, PPP3R2, PPP3R1).
  PPP3CA group activates NFATC1 group (NFATC1, NFATC2, NFATC3, NFATC4) by dephosphorylation.
  TLR2 activates MYD88.
  MYD88 activates the complex of IRAK1 + IRAK4.
  The complex of IRAK1 + IRAK4 activates TRAF6.
  TRAF6 activates the complex of MAP3K7 + TAB1 + TAB2.
  The complex of MAP3K7 + TAB1 + TAB2 activates CHUK/IKBKB/IKBKG.
  The complex of MAP3K7 + TAB1 + TAB2 indirectly activates MAPK1/MAPK3, MAPK12 group (MAPK12, MAPK11, MAPK14, MAPK13) and MAPK10/MAPK8/MAPK9.
  MAPK12 group activates FOS/JUN.
  FOS/JUN induces expression of TNF.
  TLR4 activates MYD88.
  NFKB1/RELA induces expression of IFNA8 group (IFNA8, IFNA2, IFNA6, IFNA21, 100432153 [IFNA], 100433301 [IFNA], 100434796 [IFNA], 100435169 [IFNA], 100437034 [IFNA], 100438149 [IFNA], 100438871 [IFNA], 100443523 [IFNA], 100445711 [IFNA], 100459543 [IFNA], 112134962 [IFNA], 134759750 [IFNA]), IFNB1 and TNF.
  CGAS activates Cyclic GMP-AMP.
  Cyclic GMP-AMP activates STING1.
  STING1 activates TBK1.
  TBK1 activates IRF3 by phosphorylation.
  IRF3 induces expression of IFNA8 group, IFNB1, APOBEC3A group (APOBEC3A, APOBEC3B, APOBEC3G, APOBEC3H, APOBEC3C, 129047336 [APOBEC3]), SAMHD1, TRIM5 and BST2.
  TNF activates TNFRSF1A.
  TNFRSF1A activates the complex of RIPK1 + TRADD + TRAF5 and the complex of FADD + TRADD.
  The complex of FADD + TRADD activates CASP8.
  CASP8 activates CASP3 and BID.
  BID activates BAX and BAK1/100460189 [BAK].
  BAK1/100460189 [BAK] activates CYCS group (CYCS, 100445149 [CYC], 100446348 [CYC], 100462404 [CYC], 112128551 [CYC], 112128606 [CYC], 112128607 [CYC], 112130824 [CYC], 112132396 [CYC], 112133797 [CYC], 112134371 [CYC], 112134675 [CYC], 112134685 [CYC], 112134960 [CYC], 112135506 [CYC], 134759925 [CYC]).
  CYCS group activates CASP9.
  CASP9 activates CASP3.
  BAX activates CYCS group.
  The complex of RIPK1 + TRADD + TRAF5 + TRAF2 activates CHUK/IKBKB/IKBKG, MAP2K3/MAP2K6 and MAP2K7.
  MAP2K7 activates MAPK10/MAPK8/MAPK9 by phosphorylation.
  MAPK10/MAPK8/MAPK9 activates FOS/JUN.
  MAP2K3/MAP2K6 activates MAPK12 group by phosphorylation.
  BAD inhibits BCL2.
  BCL2 inhibits BAX and BAK1/100460189 [BAK].
  The complex of CUL4B/CUL4A + DDB1 + DCAF1 indirectly activates ATM/ATR.
  ATM/ATR activates CHEK1 by phosphorylation.
  CHEK1 activates WEE2/WEE1 by phosphorylation.
  CHEK1 inhibits CDC25C by phosphorylation.
  CDC25C activates CDK1 by dephosphorylation.
  WEE2/WEE1 inhibits CDK1 by phosphorylation.
  CD3E group (CD3E, CD3G, CD3D, CD247, 112128523 [TRBV]) indirectly inhibits FASLG.
  The complex of TAP1/TAP2 + TAPBP binds the complex of PDIA3 + CALR.
  The complex of PDIA3 + CALR binds DKFZP469M1914 group (DKFZP469M1914, DKFZP469I0912, 100432875 [MHC1], 100435133 [MHC1], 100435866 [MHC1], 100438533 [MHC1], 100440558 [MHC1], 100449631 [MHC1], 100450716 [MHC1], 100452132 [MHC1], 100456603 [MHC1]).
  DKFZP469M1914 group binds B2M.
  DKFZP469M1914 group changes state to DKFZP469M1914 group.
  DKFZP469M1914 group binds AP1B1 group (AP1B1, AP1G1, AP1G2, AP1M1, AP1M2, AP1S2, AP1S1, AP1S3).
  The complex of ELOB/100450880 [ELOB]/112135407 [ELOB] + CUL5 + ELOC group (ELOC, 100441119 [ELOC], 100445769 [ELOC], 100452125 [ELOC], 100452990 [ELOC], 112130159 [ELOC]) + RNF7 activates APOBEC3A group by ubiquitination.

Genes:
  PIK3CB (100432846): phosphatidylinositol 4,5-bisphosphate 3-kinase catalytic subunit beta isoform isoform X1 [K00922; EC 2.7.1.153]
  PIK3CG (100453085): phosphatidylinositol 4,5-bisphosphate 3-kinase catalytic subunit gamma isoform [K00922; EC 2.7.1.153]
  PIK3CA (100453779): phosphatidylinositol 4,5-bisphosphate 3-kinase catalytic subunit alpha isoform [K00922; EC 2.7.1.153]
  PIK3CD (103889133): phosphatidylinositol 4,5-bisphosphate 3-kinase catalytic subunit delta isoform isoform X1 [K00922; EC 2.7.1.153]
  PLCG1 (100450941): 1-phosphatidylinositol 4,5-bisphosphate phosphodiesterase gamma-1 isoform X3 [K01116; EC 3.1.4.11]
  CDK1 (100172184): cyclin-dependent kinase 1 [K02087; EC 2.7.11.22, 2.7.11.23]
  BAD (100454097): bcl2-associated agonist of cell death isoform X2 [K02158]
  BAX (100450682): apoptosis regulator BAX isoform X2 [K02159]
  BCL2 (100938429): apoptosis regulator Bcl-2 [K02161]
  CALM1 (100172680): calmodulin-1 [K02183]
  CALM3 (100172890): calmodulin [K02183]
  CALM2 (100173214): calmodulin-2 [K02183]
  CALML5 (100436432): calmodulin-like protein 5 [K02183]
  CALML3 (100436811): calmodulin-like protein 3 [K02183]
  CALML6 (100444426): calmodulin-like protein 6 isoform X1 [K02183]
  CALML4 (100451658): calmodulin-like protein 4 isoform X1 [K02183]
  100455662: calmodulin-alpha-like [K02183]
  103892390: calmodulin-like [K02183]
  CASP3 (100435491): caspase-3 [K02187; EC 3.4.22.56]
  CHEK1 (100436550): serine/threonine-protein kinase Chk1 isoform X1 [K02216; EC 2.7.11.1]
  FADD (100439256): FAS-associated death domain protein [K02373]
  NFKB1 (100461595): nuclear factor NF-kappa-B p105 subunit isoform X3 [K02580]
  PIK3R1 (100173589): phosphatidylinositol 3-kinase regulatory subunit alpha [K02649]
  PIK3R3 (100174298): phosphatidylinositol 3-kinase regulatory subunit gamma [K02649]
  PIK3R2 (100437617): phosphatidylinositol 3-kinase regulatory subunit beta [K02649]
  PIK3R5 (100455593): phosphoinositide 3-kinase regulatory subunit 5 isoform X3 [K02649]
  PRKCA (100434355): protein kinase C alpha type isoform X2 [K02677; EC 2.7.11.13]
  HRAS (100459427): GTPase HRas isoform X1 [K02833]
  RIPK1 (100449028): receptor-interacting serine/threonine-protein kinase 1 isoform X2 [K02861; EC 2.7.11.1]
  PPP2CA (100174716): S-phase kinase-associated protein 1 [K03094]
  103889698: S-phase kinase-associated protein 1-like [K03094]
  112135798: S-phase kinase-associated protein 1-like [K03094]
  TNF (100447558): tumor necrosis factor [K03156]
  TNFRSF1A (100438667): tumor necrosis factor receptor superfamily member 1A [K03158]
  TRADD (100442719): tumor necrosis factor receptor type 1-associated DEATH domain protein isoform X1 [K03171]
  TRAF2 (100458089): TNF receptor-associated factor 2 [K03173; EC 2.3.2.27]
  TRAF6 (100449432): TNF receptor-associated factor 6 [K03175; EC 2.3.2.27]
  CUL1 (100189917): cullin 1 [K03347]
  BTRC (100171847): F-box/WD repeat-containing protein 1A [K03362]
  FBXW11 (100432610): F-box/WD repeat-containing protein 11 isoform X1 [K03362]
  RBX1 (100441665): E3 ubiquitin-protein ligase RBX1 isoform X2 [K03868; EC 2.3.2.32]
  ELOC (100439601): elongin-C isoform X1 [K03872]
  100441119: elongin-C-like [K03872]
  100445769: elongin-C-like [K03872]
  100452125: elongin-C-like [K03872]
  100452990: elongin-C-like [K03872]
  112130159: elongin-C-like [K03872]
  100450880: elongin-B-like [K03873]
  ELOB (100456083): elongin-B [K03873]
  112135407: elongin-B-like [K03873]
  CCR5 (100190809): C-C chemokine receptor type 5 [K04180]
  CXCR4 (100451032): C-X-C chemokine receptor type 4 isoform X1 [K04189]
  GNG12 (100173039): guanine nucleotide-binding protein G(I)/G(S)/G(O) subunit gamma-12 [K04347]
  GNG14 (112130240): LOW QUALITY PROTEIN: putative guanine nucleotide-binding protein G(I)/G(S)/G(O) subunit gamma-14 [K04347]
  PPP3CA (100174530): protein phosphatase 3 catalytic subunit alpha [K04348; EC 3.1.3.16]
  PPP3CB (100436675): serine/threonine-protein phosphatase 2B catalytic subunit beta isoform isoform X9 [K04348; EC 3.1.3.16]
  PPP3CC (100455542): serine/threonine-protein phosphatase 2B catalytic subunit gamma isoform isoform X1 [K04348; EC 3.1.3.16]
  RAF1 (100173732): RAF proto-oncogene serine/threonine-protein kinase [K04366; EC 2.7.11.1]
  MAP2K1 (100446021): dual specificity mitogen-activated protein kinase kinase 1 [K04368; EC 2.7.12.2]
  MAP2K2 (100450988): dual specificity mitogen-activated protein kinase kinase 2 isoform X1 [K04369; EC 2.7.12.2]
  MAPK1 (100169740): mitogen-activated protein kinase 1 [K04371; EC 2.7.11.24]
  MAPK3 (100431824): mitogen-activated protein kinase 3 [K04371; EC 2.7.11.24]
  FOS (100462290): protein c-Fos [K04379]
  FASLG (100461418): tumor necrosis factor ligand superfamily member 6 isoform X1 [K04389]
  RAC1 (100443271): ras-related C3 botulinum toxin substrate 1 isoform X2 [K04392]
  CASP8 (100172115): caspase-8 [K04398; EC 3.4.22.61]
  CASP9 (100460459): caspase-9 isoform X1 [K04399; EC 3.4.22.62]
  TAB1 (103888975): TGF-beta-activated kinase 1 and MAP3K7-binding protein 1 isoform X1 [K04403]
  TAB2 (100174071): TGF-beta-activated kinase 1 and MAP3K7-binding protein 2 [K04404]
  PAK1 (100449316): serine/threonine-protein kinase PAK 1 [K04409; EC 2.7.11.1]
  PAK2 (100439815): serine/threonine-protein kinase PAK 2 isoform X1 [K04410; EC 2.7.11.1]
  100453746: p21-activated kinase 2 [K04410; EC 2.7.11.1]
  MAP3K7 (100171454): mitogen-activated protein kinase kinase kinase 7 [K04427; EC 2.7.11.25]
  MAP2K7 (100431600): dual specificity mitogen-activated protein kinase kinase 7 isoform X3 [K04431; EC 2.7.12.2]
  MAP2K3 (100457536): dual specificity mitogen-activated protein kinase kinase 3 isoform X2 [K04432; EC 2.7.12.2]
  MAP2K6 (100448382): dual specificity mitogen-activated protein kinase kinase 6 isoform X1 [K04433; EC 2.7.12.2]
  CRKL (100443298): crk-like protein [K04438]
  CRK (100452410): adapter molecule crk isoform X1 [K04438]
  MAPK10 (100174482): mitogen-activated protein kinase 10 [K04440; EC 2.7.11.24]
  MAPK8 (100437424): mitogen-activated protein kinase 8 isoform X1 [K04440; EC 2.7.11.24]
  MAPK9 (100459133): mitogen-activated protein kinase 9 isoform X1 [K04440; EC 2.7.11.24]
  MAPK12 (100437263): mitogen-activated protein kinase 12 isoform X2 [K04441; EC 2.7.11.24]
  MAPK11 (100438358): mitogen-activated protein kinase 11 isoform X1 [K04441; EC 2.7.11.24]
  MAPK14 (100449269): mitogen-activated protein kinase 14 isoform X1 [K04441; EC 2.7.11.24]
  MAPK13 (100449853): mitogen-activated protein kinase 13 isoform X1 [K04441; EC 2.7.11.24]
  NFATC1 (100436209): nuclear factor of activated T-cells, cytoplasmic 1 isoform X1 [K04446]
  JUN (100450292): transcription factor Jun [K04448]
  AKT1 (100442100): RAC-alpha serine/threonine-protein kinase isoform X2 [K04456; EC 2.7.11.1]
  AKT3 (100448114): RAC-gamma serine/threonine-protein kinase isoform X1 [K04456; EC 2.7.11.1]
  AKT2 (100454279): RAC-beta serine/threonine-protein kinase isoform X3 [K04456; EC 2.7.11.1]
  CHUK (100174735): inhibitor of nuclear factor kappa-B kinase subunit alpha [K04467; EC 2.7.11.10]
  GNAO1 (100454626): guanine nucleotide-binding protein G(o) subunit alpha isoform X1 [K04534]
  GNB1 (100173664): guanine nucleotide-binding protein G(I)/G(S)/G(T) subunit beta-1 [K04536]
  GNB2 (100458183): guanine nucleotide-binding protein G(I)/G(S)/G(T) subunit beta-2 [K04537]
  GNB4 (100455858): guanine nucleotide-binding protein subunit beta-4 [K04538]
  GNB5 (100171833): guanine nucleotide-binding protein subunit beta-5 [K04539]
  GNG3 (100453366): guanine nucleotide-binding protein G(I)/G(S)/G(O) subunit gamma-3 [K04540]
  GNG4 (100190818): guanine nucleotide-binding protein G(I)/G(S)/G(O) subunit gamma-4 [K04541]
  GNG5 (100171710): guanine nucleotide-binding protein G(I)/G(S)/G(O) subunit gamma-5 [K04542]
  112128563: guanine nucleotide-binding protein G(I)/G(S)/G(O) subunit gamma-5 [K04542]
  GNG5B (112130895): guanine nucleotide-binding protein G(I)/G(S)/G(O) subunit gamma-5 [K04542]
  112135444: guanine nucleotide-binding protein G(I)/G(S)/G(O) subunit gamma-5 [K04542]
  GNG7 (100453407): guanine nucleotide-binding protein G(I)/G(S)/G(O) subunit gamma-7 [K04543]
  GNG8 (112130221): guanine nucleotide-binding protein G(I)/G(S)/G(O) subunit gamma-8 [K04544]
  GNG10 (100433177): guanine nucleotide-binding protein G(I)/G(S)/G(O) subunit gamma-10 [K04545]
  GNG11 (100439475): guanine nucleotide-binding protein G(I)/G(S)/G(O) subunit gamma-11 isoform X2 [K04546]
  GNG13 (112129369): guanine nucleotide-binding protein G(I)/G(S)/G(O) subunit gamma-13 [K04547]
  GNGT1 (100439849): guanine nucleotide-binding protein G(T) subunit gamma-T1 isoform X1 [K04548]
  GNGT2 (100452739): guanine nucleotide-binding protein G(I)/G(S)/G(O) subunit gamma-T2 [K04549]
  BCL2L1 (100453051): bcl-2-like protein 1 [K04570]
  GNAI1 (100172679): guanine nucleotide-binding protein G(i) subunit alpha-1 [K04630]
  GNAI3 (100456074): guanine nucleotide-binding protein G(i) subunit alpha-3 [K04630]
  GNAI2 (100458137): guanine nucleotide-binding protein G(i) subunit alpha-2 isoform X1 [K04630]
  GNAQ (100458686): guanine nucleotide-binding protein G(q) subunit alpha isoform X1 [K04634]
  129052407: guanine nucleotide-binding protein G(q) subunit alpha [K04634]
  GNA11 (100460338): guanine nucleotide-binding protein subunit alpha-11 [K04635]
  RPS6KB1 (100456988): ribosomal protein S6 kinase beta-1 isoform X1 [K04688; EC 2.7.11.1]
  RPS6KB2 (100459428): ribosomal protein S6 kinase beta-2 isoform X2 [K04688; EC 2.7.11.1]
  100462008: LOW QUALITY PROTEIN: ribosomal protein S6 kinase beta-1 [K04688; EC 2.7.11.1]
  BID (100173269): BH3-interacting domain death agonist [K04726]
  ATM (100451505): serine-protein kinase ATM isoform X4 [K04728; EC 2.7.11.1]
  MYD88 (100460593): myeloid differentiation primary response protein MyD88 isoform X2 [K04729]
  IRAK1 (100437883): interleukin-1 receptor-associated kinase 1 isoform X2 [K04730; EC 2.7.11.1]
  IRAK4 (100447243): interleukin-1 receptor-associated kinase 4 isoform X1 [K04733; EC 2.7.11.1]
  NFKBIA (100459445): NF-kappa-B inhibitor alpha [K04734]
  RELA (100456049): transcription factor p65 isoform X1 [K04735]
  ITPR1 (100445922): inositol 1,4,5-trisphosphate receptor type 1 isoform X1 [K04958]
  ITPR2 (100434318): inositol 1,4,5-trisphosphate receptor type 2 isoform X1 [K04959]
  ITPR3 (100434127): inositol 1,4,5-trisphosphate receptor type 3 isoform X1 [K04960]
  TNFRSF1B (100447138): tumor necrosis factor receptor superfamily member 1B isoform X2 [K05141]
  TBK1 (100433568): serine/threonine-protein kinase TBK1 isoform X2 [K05410; EC 2.7.11.10]
  IRF3 (100441280): interferon regulatory factor 3 isoform X1 [K05411]
  100432153: interferon alpha-1/13 [K05414]
  IFNA8 (100432532): interferon alpha-8 [K05414]
  IFNA2 (100432906): interferon alpha-2 [K05414]
  100433301: interferon alpha-1/13-like [K05414]
  IFNA6 (100434036): interferon alpha-6 [K05414]
  100434796: interferon alpha-5 [K05414]
  100435169: interferon alpha-14 [K05414]
  100437034: interferon alpha-4-like [K05414]
  100438149: interferon alpha-4-like [K05414]
  100438871: interferon alpha-17-like [K05414]
  IFNA21 (100439978): interferon alpha-21 [K05414]
  100443523: interferon alpha-4-like [K05414]
  100445711: interferon alpha-10-like [K05414]
  100459543: interferon alpha-10 [K05414]
  112134962: interferon alpha-10-like [K05414]
  134759750: interferon alpha-4-like [K05414]
  IFNB1 (100441074): interferon beta [K05415]
  TAP1 (100444044): antigen peptide transporter 1 isoform X1 [K05653; EC 7.4.2.14]
  TAP2 (100444404): antigen peptide transporter 2 [K05654; EC 7.4.2.14]
  PTK2 (100447959): focal adhesion kinase 1 isoform X4 [K05725; EC 2.7.10.2]
  PAK3 (100294571): serine/threonine-protein kinase PAK 3 [K05733; EC 2.7.11.1]
  PAK4 (100457556): serine/threonine-protein kinase PAK 4 [K05734; EC 2.7.11.1]
  PAK6 (100172971): serine/threonine-protein kinase PAK 6 [K05735; EC 2.7.11.1]
  PAK5 (100174593): serine/threonine-protein kinase PAK 5 [K05736; EC 2.7.11.1]
  LIMK1 (100432626): LIM domain kinase 1 [K05743; EC 2.7.11.1]
  LIMK2 (100460494): LIM domain kinase 2 isoform X1 [K05744; EC 2.7.11.1]
  PXN (100173313): paxillin isoform X2 [K05760]
  CFL2 (100454363): cofilin-2 isoform X1 [K05765]
  100457083: cofilin-1-like [K05765]
  CFL1 (103891788): cofilin-1 isoform X1 [K05765]
  PLCG2 (100457650): 1-phosphatidylinositol 4,5-bisphosphate phosphodiesterase gamma-2 isoform X1 [K05859; EC 3.1.4.11]
  CDC25C (100451443): M-phase inducer phosphatase 3 isoform X1 [K05867; EC 3.1.3.48]
  CCNB1 (100448656): G2/mitotic-specific cyclin-B1 isoform X1 [K05868]
  PTK2B (100174613): protein-tyrosine kinase 2-beta [K05871; EC 2.7.10.2]
  PPP3R2 (100461146): calcineurin subunit B type 2 [K06268]
  PPP3R1 (103889825): calcineurin subunit B type 1 [K06268]
  CD3D (100440740): T-cell surface glycoprotein CD3 delta chain isoform X2 [K06450]
  CD3E (100440004): T-cell surface glycoprotein CD3 epsilon chain [K06451]
  CD3G (100440370): T-cell surface glycoprotein CD3 gamma chain isoform X1 [K06452]
  CD247 (100458470): T-cell surface glycoprotein CD3 zeta chain isoform X1 [K06453]
  CD4 (100452381): T-cell surface glycoprotein CD4 isoform X3 [K06454]
  WEE2 (100444968): wee1-like protein kinase 2 [K06632; EC 2.7.11.1]
  WEE1 (100447238): wee1-like protein kinase [K06632; EC 2.7.11.1]
  ATR (100454403): serine/threonine-protein kinase ATR [K06640; EC 2.7.11.1]
  BST2 (100359386): bone marrow stromal antigen 2 [K06731]
  DKFZP469M1914 (100173719): major histocompatibility complex, class I, C precursor [K06751]
  DKFZP469I0912 (100189734): DKFZP469I0912 protein isoform X1 [K06751]
  100432875: HLA class I histocompatibility antigen, alpha chain F isoform X1 [K06751]
  100435133: saoe class I histocompatibility antigen, A alpha chain-like [K06751]
  100435866: popy Class I histocompatibility antigen, A-1 alpha chain [K06751]
  100438533: patr class I histocompatibility antigen, B-2 alpha chain isoform X1 [K06751]
  100440558: popy class I histocompatibility antigen, alpha chain E isoform X3 [K06751]
  100449631: LOW QUALITY PROTEIN: patr class I histocompatibility antigen, A-126 alpha chain-like [K06751]
  100450716: HLA class I histocompatibility antigen, alpha chain G isoform X1 [K06751]
  100452132: class I histocompatibility antigen, Gogo-B*0102 alpha chain isoform X1 [K06751]
  100456603: LOW QUALITY PROTEIN: patr class I histocompatibility antigen, A-126 alpha chain-like [K06751]
  MTOR (100456786): serine/threonine-protein kinase mTOR [K07203; EC 2.7.11.1]
  IKBKB (100440586): inhibitor of nuclear factor kappa-B kinase subunit beta isoform X5 [K07209; EC 2.7.11.10]
  IKBKG (100449496): NF-kappa-B essential modulator isoform X1 [K07210]
  GNB3 (100453483): guanine nucleotide-binding protein G(I)/G(S)/G(T) subunit beta-3 isoform X2 [K07825]
  GNG2 (100172647): guanine nucleotide-binding protein G(I)/G(S)/G(O) subunit gamma-2 [K07826]
  KRAS (100462513): GTPase KRas isoform X1 [K07827]
  NRAS (100174317): GTPase NRas [K07828]
  RAC2 (100431483): ras-related C3 botulinum toxin substrate 2 [K07860]
  RAC3 (112129584): ras-related C3 botulinum toxin substrate 3 isoform X1 [K07861]
  B2M (100174579): beta-2-microglobulin isoform X1 [K08055]
  PDIA3 (100174305): protein disulfide-isomerase A3 precursor [K08056; EC 5.3.4.1]
  CALR (100451803): calreticulin [K08057]
  TAPBP (100431428): tapasin isoform X2 [K08058]
  CYCS (100171479): cytochrome c [K08738]
  100445149: cytochrome c [K08738]
  100446348: cytochrome c [K08738]
  100462404: cytochrome c [K08738]
  112128551: cytochrome c [K08738]
  112128606: cytochrome c [K08738]
  112128607: cytochrome c-like [K08738]
  112130824: cytochrome c [K08738]
  112132396: cytochrome c [K08738]
  112133797: cytochrome c-like [K08738]
  112134371: cytochrome c [K08738]
  112134675: cytochrome c [K08738]
  112134685: cytochrome c [K08738]
  112134960: cytochrome c [K08738]
  112135506: cytochrome c [K08738]
  134759925: cytochrome c [K08738]
  TRAF5 (100453867): TNF receptor-associated factor 5 isoform X2 [K09849]
  TLR2 (100456464): toll-like receptor 2 [K10159]
  TLR4 (100457237): toll-like receptor 4 [K10160]
  CUL4B (100440815): cullin-4B isoform X1 [K10609]
  CUL4A (100453992): cullin-4A [K10609]
  DDB1 (100173610): DNA damage-binding protein 1 [K10610]
  RNF7 (100445667): RING-box protein 2 isoform X1 [K10611]
  CUL5 (100172507): cullin-5 [K10612]
  TRIM5 (100137088): tripartite motif-containing protein 5 [K10648; EC 2.3.2.27]
  112128523: T-cell receptor beta chain V region [K10785]
  DCAF1 (100448638): DDB1- and CUL4-associated factor 1 [K11789; EC 2.7.11.1]
  AP1G1 (100173736): AP-1 complex subunit gamma-1 [K12391]
  AP1G2 (100441449): AP-1 complex subunit gamma-like 2 isoform X2 [K12391]
  AP1B1 (100436759): AP-1 complex subunit beta-1 isoform X1 [K12392]
  AP1M1 (100441763): AP-1 complex subunit mu-1 [K12393]
  AP1M2 (100442364): AP-1 complex subunit mu-2 isoform X1 [K12393]
  AP1S2 (100435994): AP-1 complex subunit sigma-2 isoform X2 [K12394]
  AP1S1 (100437759): AP-1 complex subunit sigma-1A [K12394]
  AP1S3 (100435961): AP-1 complex subunit sigma-3 isoform X1 [K12395]
  STING1 (100459760): stimulator of interferon genes protein [K12654]
  BAK1 (100432001): bcl-2 homologous antagonist/killer isoform X1 [K14021]
  100460189: Bcl-2 homologous antagonist/killer [K14021]
  NFATC2 (100450332): nuclear factor of activated T-cells, cytoplasmic 2 isoform X1 [K17332]
  NFATC3 (100458008): nuclear factor of activated T-cells, cytoplasmic 3 isoform X3 [K17333]
  NFATC4 (100461543): LOW QUALITY PROTEIN: nuclear factor of activated T-cells, cytoplasmic 4 [K17334]
  CGAS (100456001): cyclic GMP-AMP synthase isoform X1 [K17834; EC 2.7.7.86]
  APOBEC3A (100455142): C->U-editing enzyme APOBEC3 [K18750; EC 3.5.4.-]
  APOBEC3B (100456583): C->U-editing enzyme APOBEC3 [K18750; EC 3.5.4.-]
  APOBEC3G (100458043): C->U-editing enzyme APOBEC3 [K18750; EC 3.5.4.-]
  APOBEC3H (100458762): C->U-editing enzyme APOBEC3 [K18750; EC 3.5.4.-]
  APOBEC3C (103888537): C->U-editing enzyme APOBEC3 [K18750; EC 3.5.4.-]
  129047336: C->U-editing enzyme APOBEC3 [K18750; EC 3.5.4.-]
  PRKCB (100439900): protein kinase C beta type isoform X2 [K19662; EC 2.7.11.13]
  PRKCG (100451563): protein kinase C gamma type isoform X1 [K19663; EC 2.7.11.13]
  CCNB2 (100438917): G2/mitotic-specific cyclin-B2 [K21770]
  CCNB3 (100439579): G2/mitotic-specific cyclin-B3 [K21771]
  SAMHD1 (100434375): deoxynucleoside triphosphate triphosphohydrolase SAMHD1 [K22544; EC 3.1.5.-]
  TAPBPL (100189634): tapasin-related protein [K28445]

Name of this pathway: Human immunodeficiency virus 1 infection - Pongo abelii (Sumatran orangutan)
KEGG pathway pon05170
Class: Human Diseases > Infectious disease: viral
